One subsystem of EMBL GEMs Streptomyces clavuligerus F613 1, a genome-scale metabolic model of Streptomyces clavuligerus F613 1: 17 reactions and 29 genes.
The model file names no subsystems; reactions are grouped by the subsystem or pathway that their identifiers have in BiGG, VMH, KEGG or MetaCyc, so a group may be only a fragment of its pathway.

reaction | equation | compartment | EC | gene rule | PMID
Alcohol dehydrogenase (ethanol, NADP) | Ethanol + NADP+ ⇌ Acetaldehyde + H+ + NADPH | cytosol | 1.1.1.1, 1.1.1.184, 1.1.1.2 | CRV15_RS09270 | -
Enolase | D-Glycerate 2-phosphate ⇌ H2O + Phosphoenolpyruvate | cytosol | 4.2.1.11 | eno | -
Pyruvate kinase | ADP + H+ + Phosphoenolpyruvate → ATP + Pyruvate | cytosol | 2.7.1.40 | fabF or pyk | -
Phosphoenolpyruvate synthase | ATP + H2O + Pyruvate → AMP + 2 H+ + Phosphoenolpyruvate + Phosphate | cytosol | 2.7.9.2 | CRV15_RS32015 | -
Fructose-bisphosphate aldolase | D-Fructose 1,6-bisphosphate ⇌ Dihydroxyacetone phosphate + Glyceraldehyde 3-phosphate | cytosol | 4.1.2.13 | CRV15_RS12170 or fbaA | -
Triose-phosphate isomerase | Dihydroxyacetone phosphate ⇌ Glyceraldehyde 3-phosphate | cytosol | 5.3.1.1 | CRV15_RS22565 or tpiA | -
Glyceraldehyde-3-phosphate dehydrogenase | Glyceraldehyde 3-phosphate + NAD+ + Phosphate ⇌ 3-Phospho-D-glyceroyl phosphate + H+ + NADH | cytosol | 1.2.1.59 | CRV15_RS01075 or gap | -
Phosphoglycerate kinase | 3-Phospho-D-glycerate + ATP ⇌ 3-Phospho-D-glyceroyl phosphate + ADP | cytosol | 2.7.2.3 | CRV15_RS22565 | -
Fructose-bisphosphatase | D-Fructose 1,6-bisphosphate + H2O → D-Fructose 6-phosphate + Phosphate | cytosol | 3.1.3.11 | hisN or glpX | -
Glucose-6-phosphate isomerase | D-Glucose 6-phosphate ⇌ D-Fructose 6-phosphate | cytosol | 5.3.1.9 | pgi | -
Glycine-cleavage complex | NAD+ + Dihydrolipolprotein → H+ + NADH + Lipoylprotein | cytosol | 1.8.1.4 | WP_065756990.1 and WP_065757103.1 | -
Hexokinase (D-glucose:ATP) | ATP + D-Glucose → ADP + D-Glucose 6-phosphate + H+ | cytosol | 2.7.1.2 | CRV15_RS03465 or CRV15_RS26710 or CRV15_RS21630 | -
PEPCK re | GTP + Oxaloacetate → CO2 + GDP + Phosphoenolpyruvate | cytosol | 4.1.1.32 | CRV15_RS09130 | -
Phosphoglycerate mutase | D-Glycerate 2-phosphate ⇌ 3-Phospho-D-glycerate | cytosol | 5.4.2.12 | CRV15_RS12385 or CRV15_RS19130 or CRV15_RS23135 or CRV15_RS19695 or CRV15_RS10795 or WP_065757005.1 | -
1,4-alpha-glucan branching enzyme (glycogen -> bglycogen) | Glycogen → Branching glycogen | cytosol | 2.4.1.18 | glgB | -
Glycogen debranching enzyme (bglycogen -> glycogen) | Branching glycogen → Glycogen | cytosol | 2.4.1.18 | WP_003962225.1 | -
Glycogen phosphorylase | Glycogen + Phosphate → D-Glucose 1-phosphate | cytosol | - | glgB or glgP | -

Genes: CRV15_RS09270, eno, CRV15_RS12170, fbaA, hisN, glpX, CRV15_RS01075, gap, WP_065756990.1, WP_065757103.1, glgB, glgP, WP_003962225.1, CRV15_RS03465, CRV15_RS26710, CRV15_RS21630, CRV15_RS09130, pgi, CRV15_RS22565, CRV15_RS12385, CRV15_RS19130, CRV15_RS23135, CRV15_RS19695, CRV15_RS10795, WP_065757005.1, CRV15_RS32015, fabF, pyk, tpiA

Subsystem: Glycolysis / Gluconeogenesis